Malonyl-CoA biosynthesis in Ottowia beijingensis

Class: Lipid metabolism. Proteins placed by automatic annotation (unreviewed entries).

Sub-pathway: malonyl-CoA from acetyl-CoA
Step 1 of 1: biotin carboxylase (EC 6.3.4.14). Genes: accC (H0I39_13185, A0A853IPD2)
  N(6)-biotinyl-L-lysyl-[protein] + hydrogencarbonate + ATP = N(6)-carboxybiotinyl-L-lysyl-[protein] + ADP + phosphate + H(+) [RHEA:13501]
Step 1 of 1: acetyl-CoA carboxytransferase (EC 2.1.3.15). Genes: accD (H0I39_00525, A0A853IUW0), accA (H0I39_14215, A0A853IYF0)
  N(6)-carboxybiotinyl-L-lysyl-[protein] + acetyl-CoA = N(6)-biotinyl-L-lysyl-[protein] + malonyl-CoA [RHEA:54728]
